Aminoacyl-tRNA biosynthesis - Croceicoccus naphthovorans
KEGG pathway cna00970
Organism: Croceicoccus naphthovorans (Prokaryotes > Bacteria > Alphaproteobacteria > Croceicoccus)
Genes are placed on KEGG's reference pathway by orthology. The organism may not use every step.
Only part of this genome's gene assignments is listed here.
Class: Genetic Information Processing > Translation

Reactions
* L-Tyrosine => L-Tyrosyl-tRNA(Tyr). ATP + L-Tyrosine + tRNA(Tyr) <=> AMP + Diphosphate + L-Tyrosyl-tRNA(Tyr) (R02918, EC 6.1.1.1). Catalysed by tyrosyl-tRNA synthetase: AB433_08435.
* L-Alanine => L-Alanyl-tRNA. ATP + L-Alanine + tRNA(Ala) <=> AMP + Diphosphate + L-Alanyl-tRNA (R03038, EC 6.1.1.7). Catalysed by alanyl-tRNA synthetase: AB433_06100.
* L-Arginine => L-Arginyl-tRNA(Arg). ATP + L-Arginine + tRNA(Arg) <=> AMP + Diphosphate + L-Arginyl-tRNA(Arg) (R03646, EC 6.1.1.19). Catalysed by arginyl-tRNA synthetase: AB433_13740.
* L-Asparaginyl-tRNA(Asn) => L-Aspartyl-tRNA(Asn). L-Asparaginyl-tRNA(Asn) + L-Glutamate + Orthophosphate + ADP <=> L-Aspartyl-tRNA(Asn) + L-Glutamine + ATP + H2O (R04212, EC 6.3.5.6). Catalysed by aspartyl-tRNA(Asn)/glutamyl-tRNA(Gln) amidotransferase subunit A: gatA (AB433_13860); aspartyl-tRNA(Asn)/glutamyl-tRNA(Gln) amidotransferase subunit B: gatB (AB433_13850); aspartyl-tRNA(Asn)/glutamyl-tRNA(Gln) amidotransferase subunit C: AB433_13865.
* L-Cysteine => L-Cysteinyl-tRNA(Cys). ATP + L-Cysteine + tRNA(Cys) <=> AMP + Diphosphate + L-Cysteinyl-tRNA(Cys) (R03650, EC 6.1.1.16). Catalysed by cysteinyl-tRNA synthetase: AB433_09350.
* Glutaminyl-tRNA => L-Glutamyl-tRNA(Gln). Glutaminyl-tRNA + L-Glutamate + Orthophosphate + ADP <=> L-Glutamyl-tRNA(Gln) + L-Glutamine + ATP + H2O (R03905, EC 6.3.5.7). Catalysed by aspartyl-tRNA(Asn)/glutamyl-tRNA(Gln) amidotransferase subunit A: gatA; aspartyl-tRNA(Asn)/glutamyl-tRNA(Gln) amidotransferase subunit B: gatB; aspartyl-tRNA(Asn)/glutamyl-tRNA(Gln) amidotransferase subunit C: AB433_13865.
* Glycine => Glycyl-tRNA(Gly). ATP + Glycine + tRNA(Gly) <=> AMP + Diphosphate + Glycyl-tRNA(Gly) (R03654, EC 6.1.1.14). Catalysed by glycyl-tRNA synthetase alpha chain: AB433_08915; glycyl-tRNA synthetase beta chain: AB433_08910.
* L-Histidine => L-Histidyl-tRNA(His). ATP + L-Histidine + tRNA(His) <=> AMP + Diphosphate + L-Histidyl-tRNA(His) (R03655, EC 6.1.1.21). Catalysed by histidyl-tRNA synthetase: AB433_00205.
* L-Isoleucine => L-Isoleucyl-tRNA(Ile). ATP + L-Isoleucine + tRNA(Ile) <=> AMP + Diphosphate + L-Isoleucyl-tRNA(Ile) (R03656, EC 6.1.1.5). Catalysed by isoleucyl-tRNA synthetase: ileS (AB433_01435).
* L-Leucine => L-Leucyl-tRNA. ATP + L-Leucine + tRNA(Leu) <=> AMP + Diphosphate + L-Leucyl-tRNA (R03657, EC 6.1.1.4). Catalysed by leucyl-tRNA synthetase: AB433_16970.
* L-Lysine => L-Lysyl-tRNA. ATP + L-Lysine + tRNA(Lys) <=> AMP + Diphosphate + L-Lysyl-tRNA (R03658, EC 6.1.1.6). Catalysed by lysyl-tRNA synthetase, class I: lysK (AB433_10090).
* L-Methionine => L-Methionyl-tRNA. ATP + L-Methionine + tRNA(Met) <=> AMP + Diphosphate + L-Methionyl-tRNA (R03659, EC 6.1.1.10). Catalysed by methionyl-tRNA synthetase: AB433_08790.
* L-Methionyl-tRNA + 10-Formyltetrahydrofolate <=> Tetrahydrofolate + N-Formylmethionyl-tRNA (R03940, EC 2.1.2.9). Catalysed by methionyl-tRNA formyltransferase: AB433_03490.
* L-Phenylalanine => L-Phenylalanyl-tRNA(Phe). ATP + L-Phenylalanine + tRNA(Phe) <=> AMP + Diphosphate + L-Phenylalanyl-tRNA(Phe) (R03660, EC 6.1.1.20). Catalysed by phenylalanyl-tRNA synthetase alpha chain: AB433_03570; phenylalanyl-tRNA synthetase beta chain: AB433_03575.
* L-Proline => L-Prolyl-tRNA(Pro). ATP + L-Proline + tRNA(Pro) <=> AMP + Diphosphate + L-Prolyl-tRNA(Pro) (R03661, EC 6.1.1.15). Catalysed by prolyl-tRNA synthetase: AB433_08590.
* L-Serine => L-Seryl-tRNA(Ser). ATP + L-Serine + tRNA(Ser) <=> AMP + Diphosphate + L-Seryl-tRNA(Ser) (R03662, EC 6.1.1.11). Catalysed by seryl-tRNA synthetase: AB433_09875.
* L-Threonine => L-Threonyl-tRNA(Thr). ATP + L-Threonine + tRNA(Thr) <=> AMP + Diphosphate + L-Threonyl-tRNA(Thr) (R03663, EC 6.1.1.3). Catalysed by threonyl-tRNA synthetase: AB433_01680.
* L-Tryptophan => L-Tryptophanyl-tRNA(Trp). ATP + L-Tryptophan + tRNA(Trp) <=> AMP + Diphosphate + L-Tryptophanyl-tRNA(Trp) (R03664, EC 6.1.1.2). Catalysed by tryptophanyl-tRNA synthetase: AB433_02080.
* L-Valine => L-Valyl-tRNA(Val). ATP + L-Valine + tRNA(Val) <=> AMP + Diphosphate + L-Valyl-tRNA(Val) (R03665, EC 6.1.1.9). Catalysed by valyl-tRNA synthetase: AB433_13930.
* L-Aspartate => L-Aspartyl-tRNA(Asp). tRNA(Asp) + L-Aspartate + ATP <=> L-Aspartyl-tRNA(Asp) + Diphosphate + AMP (R05577, EC 6.1.1.12). Catalysed by aspartyl-tRNA synthetase: AB433_11140.
* L-Glutamate => L-Glutamyl-tRNA(Glu). tRNA(Glu) + L-Glutamate + ATP <=> L-Glutamyl-tRNA(Glu) + Diphosphate + AMP (R05578, EC 6.1.1.17). Catalysed by glutamyl-tRNA synthetase: AB433_08180, AB433_14300.
* L-Serine => L-Seryl-tRNA(Sec). ATP + L-Serine + tRNA(Sec) <=> AMP + Diphosphate + L-Seryl-tRNA(Sec) (R08218, EC 6.1.1.11). Catalysed by seryl-tRNA synthetase: AB433_09875.

Other genes on the map
* AB433_00620: tRNA-Ile [K14227]
* AB433_09025: tRNA-Lys [K14229]
* AB433_05480: tRNA-Trp [K14235]
